L-glutamate biosynthesis via GLT pathway in Fusarium vanettenii 77-13-4

Class: Amino-acid biosynthesis. Proteins placed by automatic annotation (unreviewed entries).

Sub-pathway: L-glutamate from 2-oxoglutarate and L-glutamine (NAD(+) route)
Step 1 of 1: glutamate synthase (NADH) (EC 1.4.1.14). Genes: NECHADRAFT_57063 (C7YWJ6)
  2 L-glutamate + NAD(+) = L-glutamine + 2-oxoglutarate + NADH + H(+) [RHEA:13753]
